Peptidoglycan biosynthesis in Vulcaniibacterium tengchongense

Class: Cell wall biogenesis. Proteins placed by automatic annotation (unreviewed entries).

Member: D-alanine--D-alanine ligase (EC 6.3.2.4). Genes: ddl (EDC50_1341, A0A3N4V973)
  2 D-alanine + ATP = D-alanyl-D-alanine + ADP + phosphate + H(+) [RHEA:11224]
Member: UDP-N-acetylmuramate dehydrogenase (EC 1.3.1.98). Genes: murB (EDC50_2322, A0A3N4V2A1)
  UDP-N-acetyl-alpha-D-muramate + NADP(+) = UDP-N-acetyl-3-O-(1-carboxyvinyl)-alpha-D-glucosamine + NADPH + H(+) [RHEA:12248]
Member: UDP-N-acetylmuramoyl-L-alanine--D-glutamate ligase (EC 6.3.2.9); UDP-N-acetylmuramoyl-L-alanine--L-glutamate ligase (EC 6.3.2.53). Genes: murD2 (EDC50_0226, A0A3N4VEI2)
  UDP-N-acetyl-alpha-D-muramoyl-L-alanine + D-glutamate + ATP = UDP-N-acetyl-alpha-D-muramoyl-L-alanyl-D-glutamate + ADP + phosphate + H(+) [RHEA:16429]
  UDP-N-acetyl-alpha-D-muramoyl-L-alanine + L-glutamate + ATP = UDP-N-acetyl-alpha-D-muramoyl-L-alanyl-L-glutamate + ADP + phosphate + H(+) [RHEA:58816]
Member: UDP-N-acetylglucosamine 1-carboxyvinyltransferase (EC 2.5.1.7). Genes: murA (EDC50_0191, A0A3N4W744)
  phosphoenolpyruvate + UDP-N-acetyl-alpha-D-glucosamine = UDP-N-acetyl-3-O-(1-carboxyvinyl)-alpha-D-glucosamine + phosphate [RHEA:18681]
Member: UDP-N-acetylmuramate--L-alanine ligase (EC 6.3.2.8). Genes: murC (EDC50_1342, A0A3N4VCJ0)
  UDP-N-acetyl-alpha-D-muramate + L-alanine + ATP = UDP-N-acetyl-alpha-D-muramoyl-L-alanine + ADP + phosphate + H(+) [RHEA:23372]
Member: UDP-N-acetylmuramoyl-L-alanyl-D-glutamate--2,6-diaminopimelate ligase (EC 6.3.2.13). Genes: murE (EDC50_1347, A0A3N4VAD1)
  UDP-N-acetyl-alpha-D-muramoyl-L-alanyl-D-glutamate + meso-2,6-diaminopimelate + ATP = UDP-N-acetyl-alpha-D-muramoyl-L-alanyl-gamma-D-glutamyl-meso-2,6-diaminopimelate + ADP + phosphate + H(+) [RHEA:23676]
Member: peptidoglycan glycosyltransferase (EC 2.4.99.28). Genes: EDC50_3036 (A0A3N4UXU8), EDC50_2888 (A0A3N4UZR9), ftsW (EDC50_1344, A0A3N4VDG9), mrdB (EDC50_1581, A0A3N4VE35), mtgA (EDC50_0125, A0A3N4VE89), EDC50_0698 (A0A3N4VWQ7)
  [GlcNAc-(1->4)-Mur2Ac(oyl-L-Ala-gamma-D-Glu-L-Lys-D-Ala-D-Ala)](n)-di-trans,octa-cis-undecaprenyl diphosphate + beta-D-GlcNAc-(1->4)-Mur2Ac(oyl-L-Ala-gamma-D-Glu-L-Lys-D-Ala-D-Ala)-di-trans,octa-cis-undecaprenyl diphosphate = [GlcNAc-(1->4)-Mur2Ac(oyl-L-Ala-gamma-D-Glu-L-Lys-D-Ala-D-Ala)](n+1)-di-trans,octa-cis-undecaprenyl diphosphate + di-trans,octa-cis-undecaprenyl diphosphate + H(+) [RHEA:23708]
Member: UDP-N-acetylmuramoyl-tripeptide--D-alanyl-D-alanine ligase (EC 6.3.2.10). Genes: murF (EDC50_1346, A0A3N4VR50)
  D-alanyl-D-alanine + UDP-N-acetyl-alpha-D-muramoyl-L-alanyl-gamma-D-glutamyl-meso-2,6-diaminopimelate + ATP = UDP-N-acetyl-alpha-D-muramoyl-L-alanyl-gamma-D-glutamyl-meso-2,6-diaminopimeloyl-D-alanyl-D-alanine + ADP + phosphate + H(+) [RHEA:28374]
Member: phospho-N-acetylmuramoyl-pentapeptide-transferase (EC 2.7.8.13). Genes: mraY (EDC50_1345, A0A3N4V963)
  UDP-N-acetyl-alpha-D-muramoyl-L-alanyl-gamma-D-glutamyl-meso-2,6-diaminopimeloyl-D-alanyl-D-alanine + di-trans,octa-cis-undecaprenyl phosphate = di-trans,octa-cis-undecaprenyl diphospho-N-acetyl-alpha-D-muramoyl-L-alanyl-D-glutamyl-meso-2,6-diaminopimeloyl-D-alanyl-D-alanine + UMP [RHEA:28386]
Member: undecaprenyldiphospho-muramoylpentapeptide beta-N-acetylglucosaminyltransferase (EC 2.4.1.227). Genes: murG (EDC50_1343, A0A3N4W2U9)
  di-trans,octa-cis-undecaprenyl diphospho-N-acetyl-alpha-D-muramoyl-L-alanyl-D-glutamyl-meso-2,6-diaminopimeloyl-D-alanyl-D-alanine + UDP-N-acetyl-alpha-D-glucosamine = di-trans,octa-cis-undecaprenyl diphospho-[N-acetyl-alpha-D-glucosaminyl-(1->4)]-N-acetyl-alpha-D-muramoyl-L-alanyl-D-glutamyl-meso-2,6-diaminopimeloyl-D-alanyl-D-alanine + UDP + H(+) [RHEA:31227]
Member: UDP-N-acetyl-alpha-D-muramoyl-L-alanyl-L-glutamate epimerase (EC 5.1.1.23). Genes: murL (EDC50_0225, A0A3N4VVH3)
  UDP-N-acetyl-alpha-D-muramoyl-L-alanyl-L-glutamate + ATP + H2O = UDP-N-acetyl-alpha-D-muramoyl-L-alanyl-D-glutamate + AMP + diphosphate + H(+) [RHEA:58812]
Other members. Genes: murJ (EDC50_2255, A0A3N4V214), mrdA (EDC50_1582, A0A3N4V9S8), EDC50_1578 (A0A3N4V9U1), ftsI (EDC50_1348, A0A3N4VIK2)
